Thiamine diphosphate biosynthesis in Priestia veravalensis

Class: Cofactor biosynthesis. Proteins placed by automatic annotation (unreviewed entries).

Sub-pathway: 4-methyl-5-(2-phosphoethyl)-thiazole from 5-(2-hydroxyethyl)-4-methylthiazole
Step 1 of 1: hydroxyethylthiazole kinase (EC 2.7.1.50). Genes: thiM (AS180_04385, A0A0V8JPY7)
  5-(2-hydroxyethyl)-4-methylthiazole + ATP = 4-methyl-5-(2-phosphooxyethyl)-thiazole + ADP + H(+) [RHEA:24212]

Sub-pathway: thiamine phosphate from 4-amino-2-methyl-5-diphosphomethylpyrimidine and 4-methyl-5-(2-phosphoethyl)-thiazole
Step 1 of 1: thiamine phosphate synthase (EC 2.5.1.3). Genes: thiE (AS180_04380, A0A0V8JPX4)
  2-[(2R,5Z)-2-carboxy-4-methylthiazol-5(2H)-ylidene]ethyl phosphate + 4-amino-2-methyl-5-(diphosphooxymethyl)pyrimidine + 2 H(+) = thiamine phosphate + CO2 + diphosphate [RHEA:47844]
  2-(2-carboxy-4-methylthiazol-5-yl)ethyl phosphate + 4-amino-2-methyl-5-(diphosphooxymethyl)pyrimidine + 2 H(+) = thiamine phosphate + CO2 + diphosphate [RHEA:47848]
  4-methyl-5-(2-phosphooxyethyl)-thiazole + 4-amino-2-methyl-5-(diphosphooxymethyl)pyrimidine + H(+) = thiamine phosphate + diphosphate [RHEA:22328]

Not placed at a step:
Member: glycine oxidase (EC 1.4.3.19). Genes: AS180_06315 (A0A0V8JNW3)
  glycine + O2 + H2O = glyoxylate + H2O2 + NH4(+) [RHEA:11532]
Member: tRNA uracil 4-sulfurtransferase (EC 2.8.1.4). Genes: thiI (AS180_09610, A0A0V8JM25)
  [ThiI sulfur-carrier protein]-S-sulfanyl-L-cysteine + a uridine in tRNA + 2 reduced [2Fe-2S]-[ferredoxin] + ATP + H(+) = [ThiI sulfur-carrier protein]-L-cysteine + a 4-thiouridine in tRNA + 2 oxidized [2Fe-2S]-[ferredoxin] + AMP + diphosphate [RHEA:24176]
  [ThiS sulfur-carrier protein]-C-terminal Gly-Gly-AMP + S-sulfanyl-L-cysteinyl-[cysteine desulfurase] + AH2 = [ThiS sulfur-carrier protein]-C-terminal-Gly-aminoethanethioate + L-cysteinyl-[cysteine desulfurase] + A + AMP + 2 H(+) [RHEA:43340]
Member: phosphomethylpyrimidine synthase (EC 4.1.99.17). Genes: thiC (AS180_06130, A0A0V8JNT8)
  5-amino-1-(5-phospho-beta-D-ribosyl)imidazole + S-adenosyl-L-methionine = 4-amino-2-methyl-5-(phosphooxymethyl)pyrimidine + CO + 5'-deoxyadenosine + formate + L-methionine + 3 H(+) [RHEA:24840]
Member: thiazole synthase (EC 2.8.1.10). Genes: thiG (AS180_06325, A0A0V8JP24)
  [ThiS sulfur-carrier protein]-C-terminal-Gly-aminoethanethioate + 2-iminoacetate + 1-deoxy-D-xylulose 5-phosphate = [ThiS sulfur-carrier protein]-C-terminal Gly-Gly + 2-[(2R,5Z)-2-carboxy-4-methylthiazol-5(2H)-ylidene]ethyl phosphate + 2 H2O + H(+) [RHEA:26297]
Member: aminopyrimidine aminohydrolase (EC 3.5.99.2). Genes: AS180_07145 (A0A0V8JND2), AS180_04455 (A0A0V8JQ66)
  4-amino-5-aminomethyl-2-methylpyrimidine + H2O = 4-amino-5-hydroxymethyl-2-methylpyrimidine + NH4(+) [RHEA:31799]
  thiamine + H2O = 5-(2-hydroxyethyl)-4-methylthiazole + 4-amino-5-hydroxymethyl-2-methylpyrimidine + H(+) [RHEA:17509]
